One subsystem of AGORA2 Yersinia kristensenii Y231, a genome-scale metabolic model of Yersinia kristensenii Y231, version 2.01: 324 reactions (part 2 of 2).

- Glycylphenylalanine [extracellular space] <-> Glycylphenylalanine [periplasm]. Glycylphenylalanine diffusion extracellular to periplasm, no gene assigned.
- ATP [cytosol] + Glycylphenylalanine [periplasm] + H2O [cytosol] -> ADP [cytosol] + Glycylphenylalanine [cytosol] + H+ [cytosol] + phosphate [cytosol]. Glycyl-L-phenylalanine transport via ABC system, periplasmatic, no gene assigned.
- Glycylproline [extracellular space] <-> Glycylproline [periplasm]. Glycylproline diffusion extracellular to periplasm, no gene assigned.
- ATP [cytosol] + Glycylproline [periplasm] + H2O [cytosol] -> ADP [cytosol] + Glycylproline [cytosol] + H+ [cytosol] + phosphate [cytosol]. Glycyl-L-proline transport via ABC system, periplasmatic, no gene assigned.
- Glycyl-L-tyrosine [extracellular space] <-> Glycyl-L-tyrosine [periplasm]. Glycyl-L-tyrosine diffusion extracellular to periplasm, no gene assigned.
- ATP [cytosol] + Glycyl-L-tyrosine [periplasm] + H2O [cytosol] -> ADP [cytosol] + Glycyl-L-tyrosine [cytosol] + H+ [cytosol] + phosphate [cytosol]. Glycyl-L-tyrosine transport via ABC system, periplasmatic, no gene assigned.
- Glycine [extracellular space] <-> Glycine [periplasm]. Glycine diffusion extracellular to periplasm, no gene assigned.
- Glycine [periplasm] + H+ [periplasm] <-> Glycine [cytosol] + H+ [cytosol]. Glycine Reversible Transport via Proton Symport, periplasmatic, no gene assigned.
- H2O [extracellular space] <-> H2O [periplasm]. Water diffusion extracellular to periplasm, no gene assigned.
- H2O [periplasm] <-> H2O [cytosol]. H2O Transport via Diffusion, periplasmatic, no gene assigned.
- Hexadecanoate (n-C16:0) [extracellular space] <-> Hexadecanoate (n-C16:0) [periplasm]. Hexadecanoate (n-C16:0) diffusion extracellular to periplasm, no gene assigned.
- H+ [periplasm] + Hexadecanoate (n-C16:0) [periplasm] -> H+ [cytosol] + Hexadecanoate (n-C16:0) [cytosol]. Hexadecanoate transport via proton symport, periplasmatic, no gene assigned.
- hexanesulfonate [extracellular space] <-> hexanesulfonate [periplasm]. hexanesulfonate diffusion extracellular to periplasm, no gene assigned.
- ATP [cytosol] + H2O [cytosol] + hexanesulfonate [periplasm] -> ADP [cytosol] + H+ [cytosol] + hexanesulfonate [cytosol] + phosphate [cytosol]. hexanesulfonate transport via ABC system, periplasmatic, no gene assigned.
- ATP [cytosol] + H2O [cytosol] + Hg2+ [cytosol] -> ADP [cytosol] + H+ [cytosol] + Hg2+ [periplasm] + phosphate [cytosol]. Mercury (Hg+2) ABC transporter, periplasmatic, no gene assigned.
- Hg2+ [extracellular space] <-> Hg2+ [periplasm]. Hg2+ diffusion extracellular to periplasm, no gene assigned.
- L-histidine [extracellular space] <-> L-histidine [periplasm]. L-histidine diffusion extracellular to periplasm, no gene assigned.
- ATP [cytosol] + H2O [cytosol] + L-histidine [periplasm] -> ADP [cytosol] + H+ [cytosol] + L-histidine [cytosol] + phosphate [cytosol]. L-histidine transport via ABC system, periplasmatic (EC 3.6.3.21), no gene assigned.
- Hypoxanthine [extracellular space] <-> Hypoxanthine [periplasm]. Hypoxanthine diffusion extracellular to periplasm, no gene assigned.
- Hypoxanthine [periplasm] <-> Hypoxanthine [cytosol]. Hypoxanthine Transport, periplasmatic, no gene assigned.
- H+ [extracellular space] <-> H+ [periplasm]. proton diffusion extracellular to periplasm, no gene assigned.
- L-isoleucine [extracellular space] <-> L-isoleucine [periplasm]. L-isoleucine diffusion extracellular to periplasm, no gene assigned.
- ATP [cytosol] + H2O [cytosol] + L-isoleucine [periplasm] -> ADP [cytosol] + H+ [cytosol] + L-isoleucine [cytosol] + phosphate [cytosol]. L-isoleucine transport via ABC system, periplasmatic, no gene assigned.
- H+ [periplasm] + L-isoleucine [periplasm] <-> H+ [cytosol] + L-isoleucine [cytosol]. L-isoleucine reversible transport via proton symport, periplasmatic, no gene assigned.
- Indole [extracellular space] <-> Indole [periplasm]. Indole diffusion extracellular to periplasm, no gene assigned.
- H+ [periplasm] + Indole [periplasm] <-> H+ [cytosol] + Indole [cytosol]. Indole transport via proton symport, reversible, periplasmatic, no gene assigned.
- Isethionic acid [extracellular space] <-> Isethionic acid [periplasm]. Isethionic acid diffusion extracellular to periplasm, no gene assigned.
- ATP [cytosol] + H2O [cytosol] + Isethionic acid [periplasm] -> ADP [cytosol] + H+ [cytosol] + Isethionic acid [cytosol] + phosphate [cytosol]. isethionate transport via ABC system, periplasmatic, no gene assigned.
- D-lactate [extracellular space] <-> D-lactate [periplasm]. D-lactate diffusion extracellular to periplasm, no gene assigned.
- H+ [periplasm] + D-lactate [periplasm] <-> H+ [cytosol] + D-lactate [cytosol]. D-Lactate Transport via Proton Symport, periplasmatic, no gene assigned.
- L-cysteate(1-) [extracellular space] <-> L-cysteate(1-) [periplasm]. L-cysteate(1-) diffusion extracellular to periplasm, no gene assigned.
- L-cysteate(1-) [periplasm] + ATP [cytosol] + H2O [cytosol] -> L-cysteate(1-) [cytosol] + ADP [cytosol] + H+ [cytosol] + phosphate [cytosol]. L-cysteate transport via ABC system, periplasmatic, no gene assigned.
- L-leucine [extracellular space] <-> L-leucine [periplasm]. L-leucine diffusion extracellular to periplasm, no gene assigned.
- ATP [cytosol] + H2O [cytosol] + L-leucine [periplasm] -> ADP [cytosol] + H+ [cytosol] + L-leucine [cytosol] + phosphate [cytosol]. L-leucine transport via ABC system, periplasmatic, no gene assigned.
- H+ [periplasm] + L-leucine [periplasm] <-> H+ [cytosol] + L-leucine [cytosol]. L-leucine reversible transport via proton symport, periplasmatic, no gene assigned.
- L-lysine [extracellular space] <-> L-lysine [periplasm]. L-lysine diffusion extracellular to periplasm, no gene assigned.
- ATP [cytosol] + H2O [cytosol] + L-lysine [periplasm] -> ADP [cytosol] + H+ [cytosol] + L-lysine [cytosol] + phosphate [cytosol]. L-lysine transport via ABC system, periplasmatic (EC 3.6.3.21), no gene assigned.
- H+ [periplasm] + L-lysine [periplasm] <-> H+ [cytosol] + L-lysine [cytosol]. L-lysine reversible transport via proton symport, periplasmatic, no gene assigned.
- H+ [periplasm] + L-lysine [cytosol] -> H+ [cytosol] + L-lysine [periplasm]. L-lysine transport out via proton antiport (cytoplasm to extracellular), periplasmatic, no gene assigned.
- Maltohexaose [extracellular space] <-> Maltohexaose [periplasm]. Maltohexaose diffusion extracellular to periplasm, no gene assigned.
- ATP [cytosol] + H2O [cytosol] + Maltohexaose [periplasm] -> ADP [cytosol] + H+ [cytosol] + Maltohexaose [cytosol] + phosphate [cytosol]. maltohexaose transport via ABC system, periplasmatic, no gene assigned.
- maltotriose [extracellular space] <-> maltotriose [periplasm]. maltotriose diffusion extracellular to periplasm, no gene assigned.
- ATP [cytosol] + H2O [cytosol] + maltotriose [periplasm] -> ADP [cytosol] + H+ [cytosol] + maltotriose [cytosol] + phosphate [cytosol]. Maltotriose transport via ABC system, periplasmatic (EC 3.6.3), no gene assigned.
- Maltose [extracellular space] <-> Maltose [periplasm]. Maltose diffusion extracellular to periplasm, no gene assigned.
- ATP [cytosol] + H2O [cytosol] + Maltose [periplasm] -> ADP [cytosol] + H+ [cytosol] + Maltose [cytosol] + phosphate [cytosol]. maltose transport via ABC system, periplasmatic (EC 3.6.3.19), no gene assigned.
- Maltose [periplasm] + Phosphoenolpyruvate [cytosol] -> Maltose 6-phosphate [cytosol] + Pyruvate [cytosol]. maltose transport via PEP:Pyr PTS, periplasmatic, no gene assigned.
- L-malate [extracellular space] <-> L-malate [periplasm]. (S)-malate(2-) diffusion extracellular to periplasm, no gene assigned.
- 2 H+ [periplasm] + L-malate [periplasm] -> 2 H+ [cytosol] + L-malate [cytosol]. Malate transport via proton symport (2 H), periplasmatic, no gene assigned.
- D-Mannose [extracellular space] <-> D-Mannose [periplasm]. D-Mannose diffusion extracellular to periplasm, no gene assigned.
- ATP [cytosol] + H2O [cytosol] + D-Mannose [periplasm] -> ADP [cytosol] + H+ [cytosol] + D-Mannose [cytosol] + phosphate [cytosol]. mannose transport via ABC transporter, periplasmatic, no gene assigned.
- D-Mannose [periplasm] + Phosphoenolpyruvate [cytosol] -> D-Mannose 6-phosphate [cytosol] + Pyruvate [cytosol]. D-mannose transport via PEP:Pyr PTS, periplasmatic, no gene assigned.
- L-methionyl-L-alanine [extracellular space] <-> L-methionyl-L-alanine [periplasm]. L-methionyl-L-alanine diffusion extracellular to periplasm, no gene assigned.
- ATP [cytosol] + H2O [cytosol] + L-methionyl-L-alanine [periplasm] -> ADP [cytosol] + H+ [cytosol] + L-methionyl-L-alanine [cytosol] + phosphate [cytosol]. L-methionyl-L-alanine transport via ABC system, periplasmatic, no gene assigned.
- L-methionine-R-sulfoxide [extracellular space] <-> L-methionine-R-sulfoxide [periplasm]. L-methionine-R-sulfoxide diffusion extracellular to periplasm, no gene assigned.
- ATP [cytosol] + H2O [cytosol] + L-methionine-R-sulfoxide [periplasm] -> ADP [cytosol] + H+ [cytosol] + L-methionine-R-sulfoxide [cytosol] + phosphate [cytosol]. L-methionine R-oxide transport via ABC system, periplasmatic, no gene assigned.
- L-Methionine Sulfoxide [extracellular space] <-> L-Methionine Sulfoxide [periplasm]. L-Methionine Sulfoxide diffusion extracellular to periplasm, no gene assigned.
- ATP [cytosol] + H2O [cytosol] + L-Methionine Sulfoxide [periplasm] -> ADP [cytosol] + H+ [cytosol] + L-Methionine Sulfoxide [cytosol] + phosphate [cytosol]. L-methionine S-oxide transport via ABC system, periplasmatic, no gene assigned.
- D-Methionine [extracellular space] <-> D-Methionine [periplasm]. D-Methionine diffusion extracellular to periplasm, no gene assigned.
- ATP [cytosol] + H2O [cytosol] + D-Methionine [periplasm] -> ADP [cytosol] + H+ [cytosol] + D-Methionine [cytosol] + phosphate [cytosol]. D-methionine transport via ABC system, periplasmatic, no gene assigned.
- L-methionine [extracellular space] <-> L-methionine [periplasm]. L-methionine diffusion extracellular to periplasm, no gene assigned.
- ATP [cytosol] + H2O [cytosol] + L-methionine [periplasm] -> ADP [cytosol] + H+ [cytosol] + L-methionine [cytosol] + phosphate [cytosol]. L-methionine transport via ABC system, periplasmatic, no gene assigned.
- magnesium [extracellular space] <-> magnesium [periplasm]. magnesium diffusion extracellular to periplasm, no gene assigned.
- ATP [cytosol] + H2O [cytosol] + magnesium [periplasm] -> ADP [cytosol] + H+ [cytosol] + magnesium [cytosol] + phosphate [cytosol]. magnesium transport via ABC system, periplasmatic, no gene assigned.
- magnesium [cytosol] <-> magnesium [periplasm]. magnesium transport in/out via permease (no H+), periplasmatic, no gene assigned.
- Mn2+ [extracellular space] <-> Mn2+ [periplasm]. Mn2+ diffusion extracellular to periplasm, no gene assigned.
- ATP [cytosol] + H2O [cytosol] + Mn2+ [periplasm] -> ADP [cytosol] + H+ [cytosol] + Mn2+ [cytosol] + phosphate [cytosol]. manganese transport via ABC system, periplasmatic, no gene assigned.
- H+ [periplasm] + Mn2+ [periplasm] -> H+ [cytosol] + Mn2+ [cytosol]. manganese transport in via proton symport, periplasmatic, no gene assigned.
- D-Mannitol [extracellular space] <-> D-Mannitol [periplasm]. D-Mannitol diffusion extracellular to periplasm, no gene assigned.
- D-Mannitol [periplasm] + Phosphoenolpyruvate [cytosol] -> D-Mannitol 1-phosphate [cytosol] + Pyruvate [cytosol]. mannitol transport via PEP:Pyr PTS, periplasmatic, no gene assigned.
- 3-(n-Morpholino)Propanesulfonic Acid [extracellular space] <-> 3-(n-Morpholino)Propanesulfonic Acid [periplasm]. 3-(n-Morpholino)Propanesulfonic Acid diffusion extracellular to periplasm, no gene assigned.
- ATP [cytosol] + H2O [cytosol] + 3-(n-Morpholino)Propanesulfonic Acid [periplasm] -> ADP [cytosol] + H+ [cytosol] + 3-(n-Morpholino)Propanesulfonic Acid [cytosol] + phosphate [cytosol]. MOPS transport via ABC system, periplasmatic, no gene assigned.
- methanesulfonate [extracellular space] <-> methanesulfonate [periplasm]. methanesulfonate diffusion extracellular to periplasm, no gene assigned.
- ATP [cytosol] + H2O [cytosol] + methanesulfonate [periplasm] -> ADP [cytosol] + H+ [cytosol] + methanesulfonate [cytosol] + phosphate [cytosol]. methanesulfonate transport via ABC system (periplasm), periplasmatic, no gene assigned.
- Sodium [extracellular space] <-> Sodium [periplasm]. Sodium diffusion extracellular to periplasm, no gene assigned.
- H+ [periplasm] + Sodium [cytosol] <-> H+ [cytosol] + Sodium [periplasm]. Sodium Proton Antiporter (H:Na Is 1:1), periplasmatic, no gene assigned.
- Ammonium [periplasm] <-> Ammonium [cytosol]. Transport of Ammonium ion, periplasmatic, no gene assigned.
- Ammonium [extracellular space] <-> Ammonium [periplasm]. Ammonium diffusion extracellular to periplasm, no gene assigned.
- nickel [extracellular space] <-> nickel [periplasm]. nickel diffusion extracellular to periplasm, no gene assigned.
- ATP [cytosol] + H2O [cytosol] + nickel [periplasm] -> ADP [cytosol] + H+ [cytosol] + nickel [cytosol] + phosphate [cytosol]. nickel transport via ABC system, periplasmatic, no gene assigned.
- NMN [extracellular space] <-> NMN [periplasm]. NMN diffusion extracellular to periplasm, no gene assigned.
- NMN [periplasm] -> NMN [cytosol]. NMN permease, periplasmatic, no gene assigned.
- O2 [periplasm] -> O2 [cytosol]. O2 transport in via diffusion, periplasmatic, no gene assigned.
- O2 [extracellular space] <-> O2 [periplasm]. O2 diffusion extracellular to periplasm, no gene assigned.
- octadecanoate (n-C18:0) [extracellular space] <-> octadecanoate (n-C18:0) [periplasm]. octadecanoate (n-C18:0) diffusion extracellular to periplasm, no gene assigned.
- H+ [periplasm] + octadecanoate (n-C18:0) [periplasm] -> H+ [cytosol] + octadecanoate (n-C18:0) [cytosol]. Octadecanoate transport via proton symport, periplasmatic, no gene assigned.
- Lead [extracellular space] <-> Lead [periplasm]. Lead diffusion extracellular to periplasm, no gene assigned.
- ATP [cytosol] + H2O [cytosol] + Lead [cytosol] -> ADP [cytosol] + H+ [cytosol] + Lead [periplasm] + phosphate [cytosol]. Lead (Pb+2) ABC transporter, periplasmatic, no gene assigned.
- Protoheme [extracellular space] <-> Protoheme [periplasm]. Protoheme diffusion extracellular to periplasm, no gene assigned.
- ATP [cytosol] + H2O [cytosol] + Protoheme [periplasm] -> ADP [cytosol] + H+ [cytosol] + Protoheme [cytosol] + phosphate [cytosol]. Heme transport via ABC system, periplasmatic, no gene assigned.
- L-phenylalanine [extracellular space] <-> L-phenylalanine [periplasm]. L-phenylalanine diffusion extracellular to periplasm, no gene assigned.
- H+ [periplasm] + L-phenylalanine [periplasm] <-> H+ [cytosol] + L-phenylalanine [cytosol]. L-phenylalanine reversible transport via proton symport, periplasmatic, no gene assigned.
- ATP [cytosol] + H2O [cytosol] + phosphate [periplasm] -> ADP [cytosol] + H+ [cytosol] + 2 phosphate [cytosol]. phosphate transport via ABC system, periplasmatic, no gene assigned.
- H+ [periplasm] + phosphate [periplasm] -> H+ [cytosol] + phosphate [cytosol]. PIt6b irreversible, periplasmatic, no gene assigned.
- 3 Sodium [periplasm] + phosphate [periplasm] -> 3 Sodium [cytosol] + phosphate [cytosol]. PIt7ir, periplasmatic, no gene assigned.
- phosphate [extracellular space] <-> phosphate [periplasm]. hydrogenphosphate diffusion extracellular to periplasm, no gene assigned.
- (R)-Pantothenate [extracellular space] <-> (R)-Pantothenate [periplasm]. (R)-Pantothenate diffusion extracellular to periplasm, no gene assigned.
- Sodium [periplasm] + (R)-Pantothenate [periplasm] -> Sodium [cytosol] + (R)-Pantothenate [cytosol]. Pantothenate sodium symporter, periplasmatic, no gene assigned.
- Diphosphate [cytosol] -> Diphosphate [periplasm]. Diphosphate exporter, periplasmatic, no gene assigned.
- Diphosphate [extracellular space] <-> Diphosphate [periplasm]. Diphosphate diffusion extracellular to periplasm, no gene assigned.
- Phenylpropanoate [extracellular space] <-> Phenylpropanoate [periplasm]. Phenylpropanoate diffusion extracellular to periplasm, no gene assigned.
- H+ [periplasm] + Phenylpropanoate [periplasm] <-> H+ [cytosol] + Phenylpropanoate [cytosol]. 3-phenylpropionate transport via proton symport, reversible, periplasmatic, no gene assigned.
- L-proline [extracellular space] <-> L-proline [periplasm]. L-proline diffusion extracellular to periplasm, no gene assigned.
- L-proline [periplasm] <-> L-proline [cytosol]. Transport of Proline via Pat4, periplasmatic, no gene assigned.
- ATP [cytosol] + H2O [cytosol] + L-proline [periplasm] -> ADP [cytosol] + H+ [cytosol] + phosphate [cytosol] + L-proline [cytosol]. L-proline transport via ABC system, periplasmatic, no gene assigned.
- H+ [periplasm] + L-proline [periplasm] -> H+ [cytosol] + L-proline [cytosol]. L proline transport in via proton symport, periplasmatic, no gene assigned.
- Sodium [periplasm] + L-proline [periplasm] -> Sodium [cytosol] + L-proline [cytosol]. Na+/Proline-L Symporter, periplasmatic, no gene assigned.
- Putrescine [extracellular space] <-> Putrescine [periplasm]. Putrescine diffusion extracellular to periplasm, no gene assigned.
- ATP [cytosol] + H2O [cytosol] + Putrescine [periplasm] -> ADP [cytosol] + H+ [cytosol] + phosphate [cytosol] + Putrescine [cytosol]. Putrescine-ABC transport, periplasmatic (EC 3.6.3.31), no gene assigned.
- H+ [periplasm] + Putrescine [periplasm] -> H+ [cytosol] + Putrescine [cytosol]. putrescine transport in via proton symport, periplasmatic, no gene assigned.
- Riboflavin [extracellular space] <-> Riboflavin [periplasm]. Riboflavin diffusion extracellular to periplasm, no gene assigned.
- H+ [periplasm] + Riboflavin [periplasm] <-> H+ [cytosol] + Riboflavin [cytosol]. riboflavin transport in via proton symport reversible, periplasmatic, no gene assigned.
- D-ribose [extracellular space] <-> D-ribose [periplasm]. D-ribose diffusion extracellular to periplasm, no gene assigned.
- ATP [cytosol] + H2O [cytosol] + D-ribose [periplasm] -> ADP [cytosol] + H+ [cytosol] + phosphate [cytosol] + D-ribose [cytosol]. D-ribose transport via ABC system, periplasmatic (EC 3.6.3.17), no gene assigned.
- ATP [cytosol] + H2O [cytosol] + D-ribose [cytosol] -> ADP [cytosol] + H+ [cytosol] + phosphate [cytosol] + D-ribose [periplasm]. D-ribose transport out via ABC system, periplasmatic, no gene assigned.
- Salicin [extracellular space] <-> Salicin [periplasm]. Salicin diffusion extracellular to periplasm, no gene assigned.
- Phosphoenolpyruvate [cytosol] + Salicin [periplasm] -> Pyruvate [cytosol] + Salicin 6-phosphate [cytosol]. salicin transport via PEP:Pyr PTS, periplasmatic, no gene assigned.
- D-glucitol [extracellular space] <-> D-glucitol [periplasm]. D-glucitol diffusion extracellular to periplasm, no gene assigned.
- Phosphoenolpyruvate [cytosol] + D-glucitol [periplasm] -> Pyruvate [cytosol] + D-Sorbitol 6-phosphate [cytosol]. D sorbitol transport via PEPPyr PTS, periplasmatic, no gene assigned.
- D-serine [extracellular space] <-> D-serine [periplasm]. D-serine diffusion extracellular to periplasm, no gene assigned.
- H+ [periplasm] + D-serine [periplasm] <-> H+ [cytosol] + D-serine [cytosol]. d_Serine transport via proton symport, periplasmatic, no gene assigned.
- L-serine [extracellular space] <-> L-serine [periplasm]. L-serine diffusion extracellular to periplasm, no gene assigned.
- H+ [periplasm] + L-serine [periplasm] <-> H+ [cytosol] + L-serine [cytosol]. L-serine reversible transport via proton symport, periplasmatic, no gene assigned.
- Siroheme [extracellular space] <-> Siroheme [periplasm]. Siroheme diffusion extracellular to periplasm, no gene assigned.
- ATP [cytosol] + H2O [cytosol] + Siroheme [periplasm] -> ADP [cytosol] + H+ [cytosol] + phosphate [cytosol] + Siroheme [cytosol]. Siroheme transport via ABC system, periplasmatic, no gene assigned.
- sulfate [extracellular space] <-> sulfate [periplasm]. sulfate diffusion extracellular to periplasm, no gene assigned.
- H+ [periplasm] + sulfate [periplasm] <-> H+ [cytosol] + sulfate [cytosol]. sulfate transport in via proton symport, periplasmatic, no gene assigned.
- ATP [cytosol] + H2O [cytosol] + sulfate [periplasm] -> ADP [cytosol] + H+ [cytosol] + phosphate [cytosol] + sulfate [cytosol]. sulfate transport via ABC system, periplasmatic (EC 3.6.3.25), no gene assigned.
- Spermidine [extracellular space] <-> Spermidine [periplasm]. Spermidine diffusion extracellular to periplasm, no gene assigned.
- ATP [cytosol] + H2O [cytosol] + Spermidine [periplasm] -> ADP [cytosol] + H+ [cytosol] + phosphate [cytosol] + Spermidine [cytosol]. spermidine transport via ABC system, periplasmatic (EC 3.6.3.31), no gene assigned.
- Sucrose [extracellular space] <-> Sucrose [periplasm]. Sucrose diffusion extracellular to periplasm, no gene assigned.
- Phosphoenolpyruvate [cytosol] + Sucrose [periplasm] -> Pyruvate [cytosol] + Sucrose 6-phosphate [cytosol]. sucrose transport via PEP:Pyr PTS, periplasmatic, no gene assigned.
- sulfoacetate [extracellular space] <-> sulfoacetate [periplasm]. sulfoacetate diffusion extracellular to periplasm, no gene assigned.
- ATP [cytosol] + H2O [cytosol] + sulfoacetate [periplasm] -> ADP [cytosol] + H+ [cytosol] + phosphate [cytosol] + sulfoacetate [cytosol]. sulfoacetate transport via ABC system, periplasmatic, no gene assigned.
- Taurine [extracellular space] <-> Taurine [periplasm]. Taurine diffusion extracellular to periplasm, no gene assigned.
- ATP [cytosol] + H2O [cytosol] + Taurine [periplasm] -> ADP [cytosol] + H+ [cytosol] + phosphate [cytosol] + Taurine [cytosol]. taurine transport via ABC system, periplasmatic (EC 3.6.3.36), no gene assigned.
- Thiamin [extracellular space] <-> Thiamin [periplasm]. Thiamin diffusion extracellular to periplasm, no gene assigned.
- ATP [cytosol] + H2O [cytosol] + Thiamin [periplasm] -> ADP [cytosol] + H+ [cytosol] + phosphate [cytosol] + Thiamin [cytosol]. thiamine transport via ABC system, periplasmatic, no gene assigned.
- H+ [cytosol] + Thiamin [periplasm] <-> H+ [periplasm] + Thiamin [cytosol]. Thiamine Transport in via Proton Antiport, periplasmatic, no gene assigned.
- Trimethylamine N-oxide [extracellular space] <-> Trimethylamine N-oxide [periplasm]. Trimethylamine N-oxide diffusion extracellular to periplasm, no gene assigned.
- trimethylamine [extracellular space] <-> trimethylamine [periplasm]. trimethylamine diffusion extracellular to periplasm, no gene assigned.
- Trehalose [extracellular space] <-> Trehalose [periplasm]. Trehalose diffusion extracellular to periplasm, no gene assigned.
- Phosphoenolpyruvate [cytosol] + Trehalose [periplasm] -> Pyruvate [cytosol] + alpha,alpha-Trehalose 6-phosphate [cytosol]. trehalose transport via PEP:Pyr PTS, periplasmatic (EC 2.7.1.69), no gene assigned.
- L-tryptophan [extracellular space] <-> L-tryptophan [periplasm]. L-tryptophan diffusion extracellular to periplasm, no gene assigned.
- H+ [periplasm] + L-tryptophan [periplasm] <-> H+ [cytosol] + L-tryptophan [cytosol]. L-tryptophan reversible transport via proton symport, periplasmatic, no gene assigned.
- thiosulfate(2-) [extracellular space] <-> thiosulfate(2-) [periplasm]. thiosulfate(2-) diffusion extracellular to periplasm, no gene assigned.
- ATP [cytosol] + H2O [cytosol] + thiosulfate(2-) [periplasm] -> ADP [cytosol] + H+ [cytosol] + phosphate [cytosol] + thiosulfate(2-) [cytosol]. thiosulfate transport via ABC system, periplasmatic (EC 3.6.3.25), no gene assigned.
- tetradecanoate (n-C14:0) [extracellular space] <-> tetradecanoate (n-C14:0) [periplasm]. tetradecanoate (n-C14:0) diffusion extracellular to periplasm, no gene assigned.
- H+ [periplasm] + tetradecanoate (n-C14:0) [periplasm] -> H+ [cytosol] + tetradecanoate (n-C14:0) [cytosol]. Tetradecanoate transport via proton symport, periplasmatic, no gene assigned.
- L-tyrosine [extracellular space] <-> L-tyrosine [periplasm]. L-tyrosine diffusion extracellular to periplasm, no gene assigned.
- H+ [periplasm] + L-tyrosine [periplasm] <-> H+ [cytosol] + L-tyrosine [cytosol]. L-tyrosine reversible transport via proton symport, periplasmatic, no gene assigned.
- uracil [extracellular space] <-> uracil [periplasm]. uracil diffusion extracellular to periplasm, no gene assigned.
- H+ [periplasm] + uracil [periplasm] -> H+ [cytosol] + uracil [cytosol]. uracil transport in via proton symport, periplasmatic, no gene assigned.
- Urea [extracellular space] <-> Urea [periplasm]. Urea diffusion extracellular to periplasm, no gene assigned.
- Urea [periplasm] <-> Urea [cytosol]. Urea Transport via Facilitate Diffusion, periplasmatic, no gene assigned.
- L-valine [extracellular space] <-> L-valine [periplasm]. L-valine diffusion extracellular to periplasm, no gene assigned.
- ATP [cytosol] + H2O [cytosol] + L-valine [periplasm] -> ADP [cytosol] + H+ [cytosol] + phosphate [cytosol] + L-valine [cytosol]. L-valine transport via ABC system, periplasmatic, no gene assigned.
- H+ [periplasm] + L-valine [periplasm] <-> H+ [cytosol] + L-valine [cytosol]. L-valine reversible transport via proton symport, periplasmatic, no gene assigned.
- Xanthine [extracellular space] <-> Xanthine [periplasm]. Xanthine diffusion extracellular to periplasm, no gene assigned.
- H+ [periplasm] + Xanthine [periplasm] -> H+ [cytosol] + Xanthine [cytosol]. xanthine transport in via proton symport, periplasmatic, no gene assigned.
- xanthosine [extracellular space] <-> xanthosine [periplasm]. xanthosine diffusion extracellular to periplasm, no gene assigned.
- H+ [periplasm] + xanthosine [periplasm] <-> H+ [cytosol] + xanthosine [cytosol]. Xanthosine transport via proton symport (periplasm), periplasmatic, no gene assigned.
- aldehydo-D-xylose [extracellular space] <-> aldehydo-D-xylose [periplasm]. aldehydo-D-xylose diffusion extracellular to periplasm, no gene assigned.
- ATP [cytosol] + H2O [cytosol] + aldehydo-D-xylose [periplasm] -> ADP [cytosol] + H+ [cytosol] + phosphate [cytosol] + aldehydo-D-xylose [cytosol]. D-xylose transport via ABC system, periplasmatic, no gene assigned.

Subsystem: Transport, periplasmatic